Organism: Rattus norvegicus (translated from human by orthology)
Modification: phosphorylation
Evidence: text mining, prediction, high-throughput screens or automatic expansion of pathway diagrams; not curated as such by hand; the effect may be indirect

Proteins and sites reported downstream:
Rpa2: Ser33 [REACH; PMID 31582797]

Upstream protein: Rfwd3